One subsystem of Gut microbiome atlas model msp_0314, a genome-scale metabolic model of unclassified Christensenellaceae-Catabacteriaceae (metagenomic species pangenome msp_0314): 3 reactions.
The model file names no subsystems; reactions are grouped by the subsystem or pathway that their identifiers have in BiGG, VMH, KEGG or MetaCyc, so a group may be only a fragment of its pathway.

1. myo-Inositol 1-phosphate phosphahydrolase, EC 3.1.3.25
   H2O + Inositol 1-phosphate → Phosphate + H+ + L-Inositol  (cytosol)

2. myo-Inositol 4-phosphate phosphahydrolase, EC 3.1.3.25
   H2O + Inositol 4-phosphate → Phosphate + H+ + L-Inositol  (cytosol)

3. 2,4,6/3,5-Pentahydroxycyclohexanone hydro-lyase, EC 4.2.1.44
   2-Inosose → H2O + DKDI  (cytosol)

Subsystem: Inositol phosphate metabolism